Organism: Gossypium hirsutum
Source: MapMan bin assignment (PLAZA 5.0)

Genes assigned to this bin (5):
Gohir.A05G396000, Gohir.A05G396100, Gohir.D04G018900, Gohir.D04G019000, Gohir.D04G019080

MapMan bin: Protein translocation > nucleus > nucleocytoplasmic transport > nuclear pore complex (NPC) > nuclear basket > nucleoporin (NUP1/NUP136)
Identifier: 23.5.1.1.5.3
Parent bin: Protein translocation > nucleus > nucleocytoplasmic transport > nuclear pore complex (NPC) > nuclear basket
